# Protein export - Nitrososphaera viennensis
KEGG pathway nvn03060
Organism: Nitrososphaera viennensis (Prokaryotes > Archaea > Nitrososphaerota > Nitrososphaera)
Projected from a reference pathway through KEGG orthologs, so not all of it need apply to this organism.
Class: Genetic Information Processing > Folding, sorting and degradation

The protein export is the active transport of proteins from the cytoplasm to the exterior of the cell, or to the periplasmic compartment in Gram-negative bacteria. The sec dependent pathway is the general protein export system that transports newly synthesized proteins into or across the cell membrane. The translocation channel is formed from a conserved trimeric membrane protein complex, called the Sec61/SecY complex. The twin-arginine translocation (Tat) pathway is another protein transport system that transports folded proteins in bacteria, archaea, and chloroplasts. Many Tat systems comprise three functionally different membrane proteins, TatA, TatB, and TatC, but TatA and TatE seem to have overlapping functions, with TatA having by far the more important role.

Genes:
* srp54 (NVIE_016130): signal recognition particle SRP54 subunit protein [K03106; EC 3.6.5.4]
* NVIE_RNA1086407D: Archaea_SRP [K01983]
* ftsY (NVIE_030100): signal recognition particle receptor FtsY [K03110]
* secY (NVIE_013880): preprotein translocase subunit SecY [K10956]
* srp19 (NVIE_006970): signal recognition particle 19 kDa protein [K03105]
* arsA (NVIE_023830): putative arsenical pump-driving ATPase ArsA [K01551; EC 7.3.2.7, 7.3.-.-]
* tatA1 (NVIE_012240): TatA subunit of twin-arginine targeting system [K03116]
* tatA2 (NVIE_015530): TatA subunit of twin-arginine targeting system [K03116]
* tatC (NVIE_015520): TatC subunit of twin-arginine targeting system [K03118]
* NVIE_017480: putative signal peptidase I [K13280; EC 3.4.21.89]
